Pathway: Novobiocin biosynthesis - Staphylococcus taiwanensis
KEGG pathway stas00401
Organism: Staphylococcus taiwanensis (Prokaryotes > Bacteria > Bacilli > Staphylococcus)
Projected from a reference pathway through KEGG orthologs, so not all of it need apply to this organism.
Class: Metabolism > Biosynthesis of other secondary metabolites

Reactions
L-Tyrosine <=> 3-(4-Hydroxyphenyl)pyruvate. L-Tyrosine + 2-Oxoglutarate <=> 3-(4-Hydroxyphenyl)pyruvate + L-Glutamate (R00734, EC 2.6.1.9). Catalysed by histidinol-phosphate aminotransferase: hisC (HYI43_10055).
Prephenate => 3-(4-Hydroxyphenyl)pyruvate. Prephenate + NAD+ <=> 3-(4-Hydroxyphenyl)pyruvate + CO2 + NADH + H+ (R01728, EC 1.3.1.12). Catalysed by prephenate dehydrogenase: HYI43_07165.
